D-ribose degradation in Fusarium pseudograminearum CS3096

Class: Carbohydrate metabolism. Proteins placed by automatic annotation (unreviewed entries).

Sub-pathway: D-ribose 5-phosphate from beta-D-ribopyranose
Step 2 of 2: ribokinase (EC 2.7.1.15). Genes: FPSE_06508 (K3VJ68), FPSE_06381 (K3VJJ7), FPSE_00744 (K3VW52)
  D-ribose + ATP = D-ribose 5-phosphate + ADP + H(+) [RHEA:13697]
